Organism: Dianthus caryophyllus
Source: PlantRegMap
Method: promoter scan with the factor's binding motif, no further support

Genes with the motif in their promoter (297):
Dca51251, Dca32189, Dca61521, Dca33742, Dca24147, Dca23013, Dca38286, Dca62611, Dca15765, Dca6432, Dca37867, Dca45541, Dca43611, Dca31978, Dca32253, Dca44600, Dca56505, Dca10828, Dca53462, Dca23, Dca45263, Dca42938, Dca56764, Dca41098, Dca34933,
Dca13675, Dca34695, Dca58151, Dca11462, Dca22303, Dca2336, Dca14039, Dca17893, Dca24233, Dca56320, Dca528, Dca29067, Dca39432, Dca35336, Dca55541, Dca43105, Dca13575, Dca53949, Dca21820, Dca14568, Dca28066, Dca23652, Dca30041, Dca52986, Dca21048,
Dca56561, Dca33563, Dca41408, Dca57331, Dca50567, Dca51324, Dca14787, Dca58614, Dca56909, Dca19115, Dca50576, Dca26852, Dca39376, Dca59596, Dca48445, Dca60656, Dca15923, Dca25062, Dca15081, Dca52625, Dca24970, Dca56388, Dca50685, Dca51687, Dca59989,
Dca796, Dca7242, Dca3802, Dca49660, Dca60579, Dca18317, Dca40019, Dca48552, Dca55799, Dca56163, Dca28894, Dca37803, Dca61649, Dca32375, Dca13771, Dca60156, Dca44708, Dca32641, Dca18201, Dca50013, Dca44841, Dca38944, Dca25822, Dca8252, Dca57555,
Dca25504, Dca1057, Dca588, Dca27513, Dca17098, Dca55881, Dca5927, Dca56101, Dca42414, Dca60500, Dca47726, Dca13448, Dca60007, Dca48355, Dca9565, Dca55380, Dca51725, Dca38457, Dca1074, Dca36926, Dca24254, Dca22207, Dca33565, Dca52890, Dca28016,
Dca56518, Dca39392, Dca12694, Dca61059, Dca26038, Dca9036, Dca57750, Dca18387, Dca61692, Dca13741, Dca44089, Dca7913, Dca42701, Dca46709, Dca33535, Dca54206, Dca16789, Dca32464, Dca32527, Dca28957, Dca44076, Dca54140, Dca49460, Dca51520, Dca25598,
Dca7184, Dca14087, Dca38792, Dca4757, Dca18600, Dca51528, Dca55490, Dca21501, Dca7992, Dca39129, Dca9916, Dca22483, Dca56554, Dca29456, Dca30369, Dca41122, Dca30276, Dca62141, Dca55953, Dca61418, Dca29927, Dca44640, Dca37806, Dca47689, Dca10436,
Dca55200, Dca23176, Dca45167, Dca15341, Dca20674, Dca32730, Dca18961, Dca31404, Dca10151, Dca40043, Dca35072, Dca35029, Dca30868, Dca49351, Dca58867, Dca2817, Dca59831, Dca36797, Dca23655, Dca26226, Dca28238, Dca11264, Dca10116, Dca29983, Dca37937,
Dca48349, Dca21850, Dca38721, Dca33670, Dca59606, Dca60427, Dca556, Dca17301, Dca37540, Dca19060, Dca34987, Dca13761, Dca3055, Dca17099, Dca12146, Dca34856, Dca41637, Dca44954, Dca51117, Dca49558, Dca7590, Dca8431, Dca38893, Dca44796, Dca51558,
Dca16744, Dca23425, Dca31071, Dca26722, Dca50395, Dca31981, Dca23000, Dca37502, Dca8253, Dca48380, Dca33991, Dca4112, Dca6814, Dca18645, Dca16600, Dca49982, Dca24070, Dca5012, Dca217, Dca43160, Dca50378, Dca48813, Dca13260, Dca34838, Dca35639,
Dca30462, Dca11677, Dca49739, Dca49813, Dca30571, Dca62384, Dca34163, Dca29672, Dca24148, Dca33127, Dca43281, Dca49056, Dca53244, Dca42490, Dca4601, Dca20681, Dca56154, Dca5484, Dca26227, Dca1072, Dca16886, Dca25178, Dca27152, Dca28904, Dca52027,
Dca31519, Dca38136, Dca2880, Dca37365, Dca32521, Dca58658, Dca29068, Dca21809, Dca2459, Dca18363, Dca26873, Dca61060, Dca12689, Dca35866, Dca54347, Dca58957, Dca62499, Dca20030, Dca5134, Dca17389, Dca36213, Dca21652

Regulon: Dca44841 targets
